Responses to stimuli: biotic stimuli and stresses

Organism: Helianthus annuus
Source: Plant Reactome R-HAN-9612650; GO: response to stimulus (GO:0050896)

Inferred computationally, by protein orthology, from the curated rice pathway; names of forms and residue numbers follow that pathway's proteins.

Sub-pathways:
- Recognition of fungal and bacterial pathogens and immunity response

Genes (sub-pathways included) (11): HanXRQr2_Chr08g0360021, LOC110865016, LOC110867915, LOC110873143, LOC110877139, LOC110886917, LOC110912726, LOC110920901, LOC110940018, LOC118484886, LOC118490118